Heme A biosynthesis in Flavivirga rizhaonensis

Class: Porphyrin-containing compound metabolism. Proteins placed by automatic annotation (unreviewed entries).

Sub-pathway: heme A from heme O
Step 1 of 1: heme a synthase (EC 1.17.99.9). Genes: ctaA (EM932_08410, A0A4S1DXV0)
  Fe(II)-heme o + 2 A + H2O = Fe(II)-heme a + 2 AH2 [RHEA:63388]
